KBase model GCF_000027145.1: Pentose and glucuronate interconversions
Organism: Listeria seeligeri serovar 1/2b str. SLCC3954
6 reactions and 6 genes.
The model file names no subsystems; reactions are grouped by the subsystem or pathway that their identifiers have in BiGG, VMH, KEGG or MetaCyc, so a group may be only a fragment of its pathway.

1. Xylitol:NAD+ 2-oxidoreductase (D-xylulose-forming), EC 1.1.1.9
   NAD + Xylitol <=> NADH + H+ + D-Lyxulose  (cytosol)
   Genes: LSE_RS04910

2. ATP:D-xylulose 5-phosphotransferase, EC 2.7.1.17
   ATP + D-Lyxulose <=> ADP + H+ + D-Xylulose5-phosphate  (cytosol)
   Genes: xylB

3. L-ribulose-5-phosphate 4-epimerase, EC 5.1.3.4
   L-ribulose-5-phosphate <=> D-Xylulose5-phosphate  (cytosol)
   Genes: araD

4. D-xylose aldose-ketose-isomerase, EC 5.3.1.5
   Xylose <=> D-Lyxulose  (cytosol)
   Genes: xylA

5. UTP:alpha-D-glucose-1-phosphate uridylyltransferase, EC 2.7.7.9
   UTP + Glucose-1-phosphate <=> PPi + UDP-glucose  (cytosol)
   Genes: galU

6. L-Arabitol:NADP+ 1-oxidoreductase, EC 1.1.1.21
   NADP + L-Lyxitol <=> NADPH + H+ + L-Arabinose  (cytosol)
   Genes: LSE_RS03620

Genes: LSE_RS04910, xylB, araD, xylA, galU, LSE_RS03620